Butanoate metabolism in Conexibacter woesei DSM 14684
Subsystem of EMBL GEMs Conexibacter woesei DSM 14684, a genome-scale metabolic model of Conexibacter woesei DSM 14684. It holds 4 reactions and 3 genes.
The model file names no subsystems; reactions are grouped by the subsystem or pathway that their identifiers have in BiGG, VMH, KEGG or MetaCyc, so a group may be only a fragment of its pathway.

1. R R  butanediol dehydrogenase (BTDD_RR), EC 1.1.1.4
   NAD+ + R R 2 3 Butanediol <-> H+ + NADH + R Acetoin  (cytosol)
   Genes: WP_012935403.1

2. Acetoin dehydrogenase (ACTD), EC 1.1.1.303
   NAD+ + R Acetoin -> H+ + NADH + Diacetyl  (cytosol)
   Genes: WP_012935914.1

3. Acetoin dehydrogenase (ACTDa)
   NADP+ + R Acetoin -> H+ + NADPH + Diacetyl  (cytosol)
   Genes: WP_012935914.1

4. HCO3 equilibration reaction (HCO3E), EC 4.2.1.1
   CO2 + H2O <-> H+ + Bicarbonate  (cytosol)
   Genes: WP_012932234.1 (can also be spontaneous)